2763660.3 (emmamglass/ProbioticsAndWomensHealth): Exchange and demand reactions
Organism: Feifania hominis
51 reactions.

Boundary reactions, extracellular, both ways: Folate; Pyridoxol; L-Tryptophan; Adenosine; L-Phenylalanine; Riboflavin; Oxaloacetate; Citrulline; Ca2+; L-Leucine; L-Tyrosine; K+; PAN; D-Fructose; Mn2+; Thyminose; Cl-; Co2+; Mg; Thiamin; Fe2+; L-Valine; Tetrathionate; Na+; Citrate; BIOT; L-Histidine; L-Proline; L-Methionine; Deoxycytidine; Phosphate; Nicotinamide; Glucose-1-phosphate; H+; methymenaquinol 7; H2O; Sulfite; L-Alanine; L-Arginine; L-Asparagine; L-Aspartate; L-Cysteine; L-Glutamine; L-Glutamate; Glycine; L-Isoleucine; L-Lysine; L-Serine; L-Threonine; D-Glucose.

Boundary reactions, cytosol, leaves the system: Biomass.